Arginine and proline metabolism - Streptomyces rectiverticillatus
KEGG pathway srk00330
Organism: Streptomyces rectiverticillatus (Prokaryotes > Bacteria > Actinomycetota > Streptomyces)
Projected from a reference pathway through KEGG orthologs, so not all of it need apply to this organism.
Class: Metabolism > Amino acid metabolism

Proline metabolism (module M00972, complete in this genome)
Step 1: L-Ornithine <=> L-Glutamate 5-semialdehyde. L-Ornithine + 2-Oxoglutarate <=> L-Glutamate 5-semialdehyde + L-Glutamate (R00667, EC 2.6.1.13). Catalysed by ornithine--oxo-acid transaminase: rocD (FGW37_20170), FGW37_27110.
Step 2: L-Glutamate 5-semialdehyde <=> (S)-1-Pyrroline-5-carboxylate. L-Glutamate 5-semialdehyde <=> (S)-1-Pyrroline-5-carboxylate + H2O (R03314). Non-enzymatic.
Step 3: (S)-1-Pyrroline-5-carboxylate <=> L-Proline. L-Proline + NAD+ <=> (S)-1-Pyrroline-5-carboxylate + NADH + H+ (R01248, EC 1.5.1.2). Catalysed by pyrroline-5-carboxylate reductase: proC (FGW37_14960). Alternatively: L-Proline + NADP+ <=> (S)-1-Pyrroline-5-carboxylate + NADPH + H+ (R01251, EC 1.5.1.2). Catalysed by pyrroline-5-carboxylate reductase: proC.
Step 4: L-Proline => (S)-1-Pyrroline-5-carboxylate. L-Proline + Quinone <=> (S)-1-Pyrroline-5-carboxylate + Hydroquinone (R01253, EC 1.5.5.2). Catalysed by proline dehydrogenase: FGW37_23280.

Proline biosynthesis, glutamate => proline (module M00015, complete in this genome)
Step 1: L-Glutamate => L-Glutamyl 5-phosphate. ATP + L-Glutamate <=> ADP + L-Glutamyl 5-phosphate (R00239, EC 2.7.2.11). Catalysed by glutamate 5-kinase: FGW37_10880.
Step 2: L-Glutamyl 5-phosphate => L-Glutamate 5-semialdehyde. L-Glutamate 5-semialdehyde + Orthophosphate + NADP+ <=> L-Glutamyl 5-phosphate + NADPH + H+ (R03313, EC 1.2.1.41). Catalysed by glutamate-5-semialdehyde dehydrogenase: FGW37_10870.
Step 3: L-Glutamate 5-semialdehyde <=> (S)-1-Pyrroline-5-carboxylate. L-Glutamate 5-semialdehyde <=> (S)-1-Pyrroline-5-carboxylate + H2O (R03314). Non-enzymatic.
Step 4: (S)-1-Pyrroline-5-carboxylate <=> L-Proline. Reaction R01251 (proC), as in step 3 of module M00972.

Polyamine biosynthesis, arginine => agmatine => putrescine => spermidine (module M00133, partly present)
Step 1: L-Arginine => Agmatine. L-Arginine <=> Agmatine + CO2 (R00566, EC 4.1.1.19). Catalysed by arginine decarboxylase: FGW37_29100; arginine decarboxylase: FGW37_31135.
Step 2: Agmatine => Putrescine. Reaction R01157. No gene is listed for this step.
Step 3: New starting compound: S-Adenosyl-L-methionine => S-Adenosylmethioninamine. Reaction R00178. No gene is listed for this step.
Step 4: S-Adenosylmethioninamine + Putrescine => Spermidine. S-Adenosylmethioninamine + Putrescine <=> 5'-Methylthioadenosine + Spermidine (R01920, EC 2.5.1.16). Catalysed by spermidine synthase: FGW37_15465.

Further reactions
- N4-Acetylaminobutanal => 4-Acetamidobutanoate. N4-Acetylaminobutanal + NAD+ + H2O <=> 4-Acetamidobutanoate + NADH + H+ (R05050, EC 1.2.1.3). Catalysed by aldehyde dehydrogenase (NAD+): FGW37_06985, FGW37_09895, FGW37_18260, FGW37_20510, FGW37_32815.
- L-Arginine <=> Guanidinoacetate. L-Arginine + Glycine <=> L-Ornithine + Guanidinoacetate (R00565, EC 2.1.4.1). Catalysed by glycine amidinotransferase: FGW37_09925, FGW37_30380.
- L-Glutamate 5-semialdehyde => L-Glutamate. L-Glutamate 5-semialdehyde + NADP+ + H2O <=> L-Glutamate + NADPH + H+ (R13148, EC 1.2.1.88). Catalysed by 1-pyrroline-5-carboxylate dehydrogenase: pruA (FGW37_23285).
- L-Arginine => L-Ornithine. L-Arginine + 2 H2O <=> L-Ornithine + CO2 + 2 Ammonia (R13308, EC 3.5.3.27). Catalysed by arginine dihydrolase: FGW37_09690.
- N(omega)-Hydroxyarginine => Nitric oxide. 2 N(omega)-Hydroxyarginine + Reduced flavodoxin + 2 Oxygen <=> 2 L-Citrulline + 2 Nitric oxide + Oxidized flavodoxin + 2 H2O (R11713, EC 1.14.14.47). Catalysed by nitric-oxide synthase, bacterial: FGW37_30405.
- 4-Guanidinobutanamide => 4-Guanidinobutanoate. 4-Guanidinobutanamide + H2O <=> 4-Guanidinobutanoate + Ammonia (R03180, EC 3.5.1.4). Catalysed by amidase: FGW37_06995, FGW37_20300, FGW37_32285.
- 4-Aminobutanoate => 4-Guanidinobutanoate. L-Arginine + 4-Aminobutanoate <=> L-Ornithine + 4-Guanidinobutanoate (R01989, EC 2.1.4.1). Catalysed by glycine amidinotransferase: FGW37_09925, FGW37_30380.
- L-Arginine => N(omega)-Hydroxyarginine. 2 L-Arginine + 2 Reduced flavodoxin + 2 Oxygen <=> 2 N(omega)-Hydroxyarginine + 2 Oxidized flavodoxin + 2 H2O (R11712, EC 1.14.14.47). Catalysed by nitric-oxide synthase, bacterial: FGW37_30405.
- Agmatine => N-Carbamoylputrescine. Agmatine + H2O <=> N-Carbamoylputrescine + Ammonia (R01416, EC 3.5.3.12). Catalysed by agmatine deiminase: FGW37_08000.
- 4-Aminobutyraldehyde => 4-Aminobutanoate. 4-Aminobutyraldehyde + NADP+ + H2O <=> 4-Aminobutanoate + NADPH + H+ (R01986, EC 1.2.1.3). Catalysed by aldehyde dehydrogenase (NAD+): FGW37_06985, FGW37_09895, FGW37_18260, FGW37_20510, FGW37_32815.
- 4-Aminobutyraldehyde => 4-Aminobutanoate. 4-Aminobutyraldehyde + NAD+ + H2O <=> 4-Aminobutanoate + NADH + H+ (R02549, EC 1.2.1.3). Catalysed by aldehyde dehydrogenase (NAD+): FGW37_06985, FGW37_09895, FGW37_18260, FGW37_20510, FGW37_32815.
- Creatinine => N-Methylhydantoin. Creatinine + H2O <=> N-Methylhydantoin + Ammonia (R02922, EC 3.5.4.21). Catalysed by cytosine/creatinine deaminase: FGW37_14395.
- L-Glutamate 5-semialdehyde => L-Glutamate. L-Glutamate 5-semialdehyde + NAD+ + H2O <=> L-Glutamate + NADH + H+ (R00245, EC 1.2.1.88). Catalysed by 1-pyrroline-5-carboxylate dehydrogenase: pruA.
- (S)-1-Pyrroline-5-carboxylate => L-Glutamate. (S)-1-Pyrroline-5-carboxylate + NAD+ + 2 H2O <=> L-Glutamate + NADH + H+ (R00707, EC 1.2.1.88). Catalysed by 1-pyrroline-5-carboxylate dehydrogenase: pruA.
- L-1-Pyrroline-3-hydroxy-5-carboxylate => Hydroxyproline. Hydroxyproline + NAD+ <=> L-1-Pyrroline-3-hydroxy-5-carboxylate + NADH + H+ (R03291, EC 1.5.1.2). Catalysed by pyrroline-5-carboxylate reductase: proC.
- L-1-Pyrroline-3-hydroxy-5-carboxylate => Hydroxyproline. Hydroxyproline + NADP+ <=> L-1-Pyrroline-3-hydroxy-5-carboxylate + NADPH + H+ (R03293, EC 1.5.1.2). Catalysed by pyrroline-5-carboxylate reductase: proC.
- L-4-Hydroxyglutamate semialdehyde => L-erythro-4-Hydroxyglutamate. L-erythro-4-Hydroxyglutamate + NADH + H+ <=> L-4-Hydroxyglutamate semialdehyde + NAD+ + H2O (R05051, EC 1.2.1.88). Catalysed by 1-pyrroline-5-carboxylate dehydrogenase: pruA.
- L-erythro-4-Hydroxyglutamate => (4R)-4-Hydroxy-2-oxoglutarate. L-erythro-4-Hydroxyglutamate + 2-Oxoglutarate <=> (4R)-4-Hydroxy-2-oxoglutarate + L-Glutamate (R05052, EC 2.6.1.1). Catalysed by aspartate aminotransferase: FGW37_14345, FGW37_26145, FGW37_26630.
- L-1-Pyrroline-3-hydroxy-5-carboxylate => L-erythro-4-Hydroxyglutamate. L-1-Pyrroline-3-hydroxy-5-carboxylate + NAD+ + 2 H2O <=> L-erythro-4-Hydroxyglutamate + NADH + H+ (R04444, EC 1.2.1.88). Catalysed by 1-pyrroline-5-carboxylate dehydrogenase: pruA.
- L-1-Pyrroline-3-hydroxy-5-carboxylate => L-erythro-4-Hydroxyglutamate. L-1-Pyrroline-3-hydroxy-5-carboxylate + NADP+ + 2 H2O <=> L-erythro-4-Hydroxyglutamate + NADPH + H+ (R04445, EC 1.2.1.88). Catalysed by 1-pyrroline-5-carboxylate dehydrogenase: pruA.
- L-Proline <=> D-Proline (R01255, EC 5.1.1.4). Catalysed by proline racemase: FGW37_02015.
- D-Proline => 1-Pyrroline-2-carboxylate. D-Proline + Oxygen <=> 1-Pyrroline-2-carboxylate + Hydrogen peroxide (R02894, EC 1.4.3.3). Catalysed by D-amino-acid oxidase: FGW37_02445.
- Peptide => L-Proline. Peptide + H2O <=> L-Proline + Peptide (R00135, EC 3.4.11.5). Catalysed by proline iminopeptidase: pip (FGW37_02885), FGW37_12140.

Other genes on the map
- speB (FGW37_11570): agmatinase [K25365; EC 3.5.3.7, 3.5.3.10]

Modules complete in this genome
- Proline biosynthesis, glutamate => proline (M00015)
- Proline degradation, proline => glutamate (M00970)
- Proline metabolism (M00972)
